# RNA biosynthesis > RNA polymerase II-dependent transcription > transcription co-activation > MEDIATOR complex > tail module > component MED15

Organism: Chenopodium quinoa
Source: MapMan bin assignment (MapMan store resource 546)

Genes assigned to this bin (5):
aur62032561-ra aur62021043-ra aur62021042-ra aur62018401-ra aur62031677-ra

Identifier: 15.3.4.4.3.5
Parent bin: RNA biosynthesis > RNA polymerase II-dependent transcription > transcription co-activation > MEDIATOR complex > tail module
